Glycerolipid metabolism in Xenopus tropicalis

Class: Lipid metabolism. Proteins placed by automatic annotation (unreviewed entries).

Member: diacylglycerol kinase (ATP) (EC 2.7.1.107). Genes: dgkd (F7DCA2), dgkq (TEgg003n13.1-001, Q28C20), dgkh (A0A6I8QCL2), dgkk (A0A8J0R5N0)
  a 1,2-diacyl-sn-glycerol + ATP = a 1,2-diacyl-sn-glycero-3-phosphate + ADP + H(+) [RHEA:10272]
  1,2-di-(9Z-octadecenoyl)-sn-glycerol + ATP = 1,2-di-(9Z-octadecenoyl)-sn-glycero-3-phosphate + ADP + H(+) [RHEA:40327]
Member: diacylglycerol kinase (ATP) (EC 2.7.1.107). Genes: dgki (A0A8J1J959)
  a 1,2-diacyl-sn-glycerol + ATP = a 1,2-diacyl-sn-glycero-3-phosphate + ADP + H(+) [RHEA:10272]
  1,2-di-(9Z-octadecenoyl)-sn-glycerol + ATP = 1,2-di-(9Z-octadecenoyl)-sn-glycero-3-phosphate + ADP + H(+) [RHEA:40327]
  1-octadecanoyl-2-(5Z,8Z,11Z,14Z-eicosatetraenoyl)-sn-glycerol + ATP = 1-octadecanoyl-2-(5Z,8Z,11Z,14Z-eicosatetraenoyl)-sn-glycero-3-phosphate + ADP + H(+) [RHEA:40323]
Member: diacylglycerol kinase (ATP) (EC 2.7.1.107). Genes: dgkb (F6X173)
  a 1,2-diacyl-sn-glycerol + ATP = a 1,2-diacyl-sn-glycero-3-phosphate + ADP + H(+) [RHEA:10272]
  1,2-di-(9Z-octadecenoyl)-sn-glycerol + ATP = 1,2-di-(9Z-octadecenoyl)-sn-glycero-3-phosphate + ADP + H(+) [RHEA:40327]
  1-octadecanoyl-2-(5Z,8Z,11Z,14Z-eicosatetraenoyl)-sn-glycerol + ATP = 1-octadecanoyl-2-(5Z,8Z,11Z,14Z-eicosatetraenoyl)-sn-glycero-3-phosphate + ADP + H(+) [RHEA:40323]
  1,2-didecanoyl-sn-glycerol + ATP = 1,2-didecanoyl-sn-glycero-3-phosphate + ADP + H(+) [RHEA:43428]
Member: diacylglycerol kinase (ATP) (EC 2.7.1.107); alkylglycerol kinase (EC 2.7.1.93). Genes: dgkz (A0A6I8QRL2)
  a 1,2-diacyl-sn-glycerol + ATP = a 1,2-diacyl-sn-glycero-3-phosphate + ADP + H(+) [RHEA:10272]
  1,2-di-(9Z-octadecenoyl)-sn-glycerol + ATP = 1,2-di-(9Z-octadecenoyl)-sn-glycero-3-phosphate + ADP + H(+) [RHEA:40327]
  1-octadecanoyl-2-(5Z,8Z,11Z,14Z-eicosatetraenoyl)-sn-glycerol + ATP = 1-octadecanoyl-2-(5Z,8Z,11Z,14Z-eicosatetraenoyl)-sn-glycero-3-phosphate + ADP + H(+) [RHEA:40323]
  1,2-didecanoyl-sn-glycerol + ATP = 1,2-didecanoyl-sn-glycero-3-phosphate + ADP + H(+) [RHEA:43428]
  a 1-O-alkyl-sn-glycerol + ATP = a 1-O-alkyl-sn-glycero-3-phosphate + ADP + H(+) [RHEA:16937]
  1-O-alkyl-2-acyl-sn-glycerol + ATP = 1-O-alkyl-2-acyl-sn-glycero-3-phosphate + ADP + H(+) [RHEA:44072]
  1-O-hexadecyl-2-acetyl-sn-glycerol + ATP = 1-O-hexadecyl-2-acetyl-sn-glycero-3-phosphate + ADP + H(+) [RHEA:41676]
  1-O-hexadecyl-sn-glycerol + ATP = 1-O-hexadecyl-sn-glycero-3-phosphate + ADP + H(+) [RHEA:41672]
  1-O-hexadecyl-2-(5Z,8Z,11Z,14Z-eicosatetraenoyl)-sn-glycerol + ATP = 1-O-hexadecyl-2-(5Z,8Z,11Z,14Z-eicosatetraenoyl)-sn-glycero-3-phosphate + ADP + H(+) [RHEA:40403]
  1-hexadecanoyl-2-(9Z-octadecenoyl)-sn-glycerol + ATP = 1-hexadecanoyl-2-(9Z-octadecenoyl)-sn-glycero-3-phosphate + ADP + H(+) [RHEA:43416]
  1-O-hexadecyl-2-(9Z-octadecenoyl)-sn-glycerol + ATP = 1-O-hexadecyl-2-(9Z-octadecenoyl)-sn-glycero-3-phosphate + ADP + H(+) [RHEA:40407]
  1-hexadecanoyl-2-(5Z,8Z,11Z,14Z-eicosatetraenoyl)-sn-glycerol + ATP = 1-hexadecanoyl-2-(5Z,8Z,11Z,14Z-eicosatetraenoyl)-sn-glycero-3-phosphate + ADP + H(+) [RHEA:40335]
  1,2-di-(5Z,8Z,11Z,14Z)-eicosatetraenoyl-sn-glycerol + ATP = 1,2-di-(5Z,8Z,11Z,14Z)-eicosatetraenoyl-sn-glycero-3-phosphate + ADP + H(+) [RHEA:40351]
  1-eicosanoyl-2-(5Z,8Z,11Z,14Z)-eicosatetraenoyl-sn-glycerol + ATP = 1-eicosanoyl-2-(5Z,8Z,11Z,14Z)-eicosatetraenoyl-sn-glycero-3-phosphate + ADP + H(+) [RHEA:40331]
  1-octadecanoyl-2-(4Z,7Z,10Z,13Z,16Z,19Z-docosahexaenoyl)-sn-glycerol + ATP = 1-octadecanoyl-2-(4Z,7Z,10Z,13Z,16Z,19Z-docosahexaenoyl)-sn-glycero-3-phosphate + ADP + H(+) [RHEA:40359]
  1-octadecanoyl-2-(9Z-octadecenoyl)-sn-glycerol + ATP = 1-octadecanoyl-2-(9Z-octadecenoyl)-sn-glycero-3-phosphate + ADP + H(+) [RHEA:43424]
  1,2-ditetradecanoyl-sn-glycerol + ATP = 1,2-ditetradecanoyl-sn-glycero-3-phosphate + ADP + H(+) [RHEA:43444]
  1-(9Z-octadecenoyl)-2-hexadecanoyl-sn-glycerol + ATP = 1-(9Z)-octadecenoyl-2-hexadecanoyl-sn-glycero-3-phosphate + ADP + H(+) [RHEA:43420]
Member: diacylglycerol kinase (ATP) (EC 2.7.1.107); alkylglycerol kinase (EC 2.7.1.93). Genes: dgkz (A0A6I8S271)
  a 1,2-diacyl-sn-glycerol + ATP = a 1,2-diacyl-sn-glycero-3-phosphate + ADP + H(+) [RHEA:10272]
  1,2-di-(9Z-octadecenoyl)-sn-glycerol + ATP = 1,2-di-(9Z-octadecenoyl)-sn-glycero-3-phosphate + ADP + H(+) [RHEA:40327]
  1-octadecanoyl-2-(5Z,8Z,11Z,14Z-eicosatetraenoyl)-sn-glycerol + ATP = 1-octadecanoyl-2-(5Z,8Z,11Z,14Z-eicosatetraenoyl)-sn-glycero-3-phosphate + ADP + H(+) [RHEA:40323]
  1,2-didecanoyl-sn-glycerol + ATP = 1,2-didecanoyl-sn-glycero-3-phosphate + ADP + H(+) [RHEA:43428]
  1-O-hexadecyl-sn-glycerol + ATP = 1-O-hexadecyl-sn-glycero-3-phosphate + ADP + H(+) [RHEA:41672]
  1-O-hexadecyl-2-acetyl-sn-glycerol + ATP = 1-O-hexadecyl-2-acetyl-sn-glycero-3-phosphate + ADP + H(+) [RHEA:41676]
  1-O-alkyl-2-acyl-sn-glycerol + ATP = 1-O-alkyl-2-acyl-sn-glycero-3-phosphate + ADP + H(+) [RHEA:44072]
  a 1-O-alkyl-sn-glycerol + ATP = a 1-O-alkyl-sn-glycero-3-phosphate + ADP + H(+) [RHEA:16937]
  1-O-hexadecyl-2-(9Z-octadecenoyl)-sn-glycerol + ATP = 1-O-hexadecyl-2-(9Z-octadecenoyl)-sn-glycero-3-phosphate + ADP + H(+) [RHEA:40407]
  1-O-hexadecyl-2-(5Z,8Z,11Z,14Z-eicosatetraenoyl)-sn-glycerol + ATP = 1-O-hexadecyl-2-(5Z,8Z,11Z,14Z-eicosatetraenoyl)-sn-glycero-3-phosphate + ADP + H(+) [RHEA:40403]
  1-hexadecanoyl-2-(9Z-octadecenoyl)-sn-glycerol + ATP = 1-hexadecanoyl-2-(9Z-octadecenoyl)-sn-glycero-3-phosphate + ADP + H(+) [RHEA:43416]
  1-eicosanoyl-2-(5Z,8Z,11Z,14Z)-eicosatetraenoyl-sn-glycerol + ATP = 1-eicosanoyl-2-(5Z,8Z,11Z,14Z)-eicosatetraenoyl-sn-glycero-3-phosphate + ADP + H(+) [RHEA:40331]
  1-hexadecanoyl-2-(5Z,8Z,11Z,14Z-eicosatetraenoyl)-sn-glycerol + ATP = 1-hexadecanoyl-2-(5Z,8Z,11Z,14Z-eicosatetraenoyl)-sn-glycero-3-phosphate + ADP + H(+) [RHEA:40335]
  1,2-di-(5Z,8Z,11Z,14Z)-eicosatetraenoyl-sn-glycerol + ATP = 1,2-di-(5Z,8Z,11Z,14Z)-eicosatetraenoyl-sn-glycero-3-phosphate + ADP + H(+) [RHEA:40351]
  1-(9Z-octadecenoyl)-2-hexadecanoyl-sn-glycerol + ATP = 1-(9Z)-octadecenoyl-2-hexadecanoyl-sn-glycero-3-phosphate + ADP + H(+) [RHEA:43420]
  1,2-ditetradecanoyl-sn-glycerol + ATP = 1,2-ditetradecanoyl-sn-glycero-3-phosphate + ADP + H(+) [RHEA:43444]
  1-octadecanoyl-2-(4Z,7Z,10Z,13Z,16Z,19Z-docosahexaenoyl)-sn-glycerol + ATP = 1-octadecanoyl-2-(4Z,7Z,10Z,13Z,16Z,19Z-docosahexaenoyl)-sn-glycero-3-phosphate + ADP + H(+) [RHEA:40359]
  1-octadecanoyl-2-(9Z-octadecenoyl)-sn-glycerol + ATP = 1-octadecanoyl-2-(9Z-octadecenoyl)-sn-glycero-3-phosphate + ADP + H(+) [RHEA:43424]
Member: diacylglycerol kinase (ATP) (EC 2.7.1.107); alkylglycerol kinase (EC 2.7.1.93). Genes: dgkz (A0A6I8RSC8)
  a 1,2-diacyl-sn-glycerol + ATP = a 1,2-diacyl-sn-glycero-3-phosphate + ADP + H(+) [RHEA:10272]
  1,2-di-(9Z-octadecenoyl)-sn-glycerol + ATP = 1,2-di-(9Z-octadecenoyl)-sn-glycero-3-phosphate + ADP + H(+) [RHEA:40327]
  1-octadecanoyl-2-(5Z,8Z,11Z,14Z-eicosatetraenoyl)-sn-glycerol + ATP = 1-octadecanoyl-2-(5Z,8Z,11Z,14Z-eicosatetraenoyl)-sn-glycero-3-phosphate + ADP + H(+) [RHEA:40323]
  1,2-didecanoyl-sn-glycerol + ATP = 1,2-didecanoyl-sn-glycero-3-phosphate + ADP + H(+) [RHEA:43428]
  1-O-hexadecyl-2-acetyl-sn-glycerol + ATP = 1-O-hexadecyl-2-acetyl-sn-glycero-3-phosphate + ADP + H(+) [RHEA:41676]
  1-O-hexadecyl-sn-glycerol + ATP = 1-O-hexadecyl-sn-glycero-3-phosphate + ADP + H(+) [RHEA:41672]
  a 1-O-alkyl-sn-glycerol + ATP = a 1-O-alkyl-sn-glycero-3-phosphate + ADP + H(+) [RHEA:16937]
  1-O-alkyl-2-acyl-sn-glycerol + ATP = 1-O-alkyl-2-acyl-sn-glycero-3-phosphate + ADP + H(+) [RHEA:44072]
  1-O-hexadecyl-2-(5Z,8Z,11Z,14Z-eicosatetraenoyl)-sn-glycerol + ATP = 1-O-hexadecyl-2-(5Z,8Z,11Z,14Z-eicosatetraenoyl)-sn-glycero-3-phosphate + ADP + H(+) [RHEA:40403]
  1-hexadecanoyl-2-(9Z-octadecenoyl)-sn-glycerol + ATP = 1-hexadecanoyl-2-(9Z-octadecenoyl)-sn-glycero-3-phosphate + ADP + H(+) [RHEA:43416]
  1-O-hexadecyl-2-(9Z-octadecenoyl)-sn-glycerol + ATP = 1-O-hexadecyl-2-(9Z-octadecenoyl)-sn-glycero-3-phosphate + ADP + H(+) [RHEA:40407]
  1-eicosanoyl-2-(5Z,8Z,11Z,14Z)-eicosatetraenoyl-sn-glycerol + ATP = 1-eicosanoyl-2-(5Z,8Z,11Z,14Z)-eicosatetraenoyl-sn-glycero-3-phosphate + ADP + H(+) [RHEA:40331]
  1,2-di-(5Z,8Z,11Z,14Z)-eicosatetraenoyl-sn-glycerol + ATP = 1,2-di-(5Z,8Z,11Z,14Z)-eicosatetraenoyl-sn-glycero-3-phosphate + ADP + H(+) [RHEA:40351]
  1-hexadecanoyl-2-(5Z,8Z,11Z,14Z-eicosatetraenoyl)-sn-glycerol + ATP = 1-hexadecanoyl-2-(5Z,8Z,11Z,14Z-eicosatetraenoyl)-sn-glycero-3-phosphate + ADP + H(+) [RHEA:40335]
  1-octadecanoyl-2-(4Z,7Z,10Z,13Z,16Z,19Z-docosahexaenoyl)-sn-glycerol + ATP = 1-octadecanoyl-2-(4Z,7Z,10Z,13Z,16Z,19Z-docosahexaenoyl)-sn-glycero-3-phosphate + ADP + H(+) [RHEA:40359]
  1-octadecanoyl-2-(9Z-octadecenoyl)-sn-glycerol + ATP = 1-octadecanoyl-2-(9Z-octadecenoyl)-sn-glycero-3-phosphate + ADP + H(+) [RHEA:43424]
  1-(9Z-octadecenoyl)-2-hexadecanoyl-sn-glycerol + ATP = 1-(9Z)-octadecenoyl-2-hexadecanoyl-sn-glycero-3-phosphate + ADP + H(+) [RHEA:43420]
  1,2-ditetradecanoyl-sn-glycerol + ATP = 1,2-ditetradecanoyl-sn-glycero-3-phosphate + ADP + H(+) [RHEA:43444]
Member: diacylglycerol kinase (ATP) (EC 2.7.1.107); alkylglycerol kinase (EC 2.7.1.93). Genes: dgkz (A0A8J0R2L9)
  a 1,2-diacyl-sn-glycerol + ATP = a 1,2-diacyl-sn-glycero-3-phosphate + ADP + H(+) [RHEA:10272]
  1,2-di-(9Z-octadecenoyl)-sn-glycerol + ATP = 1,2-di-(9Z-octadecenoyl)-sn-glycero-3-phosphate + ADP + H(+) [RHEA:40327]
  1-octadecanoyl-2-(5Z,8Z,11Z,14Z-eicosatetraenoyl)-sn-glycerol + ATP = 1-octadecanoyl-2-(5Z,8Z,11Z,14Z-eicosatetraenoyl)-sn-glycero-3-phosphate + ADP + H(+) [RHEA:40323]
  1,2-didecanoyl-sn-glycerol + ATP = 1,2-didecanoyl-sn-glycero-3-phosphate + ADP + H(+) [RHEA:43428]
  1-O-hexadecyl-2-acetyl-sn-glycerol + ATP = 1-O-hexadecyl-2-acetyl-sn-glycero-3-phosphate + ADP + H(+) [RHEA:41676]
  1-O-hexadecyl-sn-glycerol + ATP = 1-O-hexadecyl-sn-glycero-3-phosphate + ADP + H(+) [RHEA:41672]
  a 1-O-alkyl-sn-glycerol + ATP = a 1-O-alkyl-sn-glycero-3-phosphate + ADP + H(+) [RHEA:16937]
  1-O-alkyl-2-acyl-sn-glycerol + ATP = 1-O-alkyl-2-acyl-sn-glycero-3-phosphate + ADP + H(+) [RHEA:44072]
  1-O-hexadecyl-2-(9Z-octadecenoyl)-sn-glycerol + ATP = 1-O-hexadecyl-2-(9Z-octadecenoyl)-sn-glycero-3-phosphate + ADP + H(+) [RHEA:40407]
  1-O-hexadecyl-2-(5Z,8Z,11Z,14Z-eicosatetraenoyl)-sn-glycerol + ATP = 1-O-hexadecyl-2-(5Z,8Z,11Z,14Z-eicosatetraenoyl)-sn-glycero-3-phosphate + ADP + H(+) [RHEA:40403]
  1-hexadecanoyl-2-(9Z-octadecenoyl)-sn-glycerol + ATP = 1-hexadecanoyl-2-(9Z-octadecenoyl)-sn-glycero-3-phosphate + ADP + H(+) [RHEA:43416]
  1-eicosanoyl-2-(5Z,8Z,11Z,14Z)-eicosatetraenoyl-sn-glycerol + ATP = 1-eicosanoyl-2-(5Z,8Z,11Z,14Z)-eicosatetraenoyl-sn-glycero-3-phosphate + ADP + H(+) [RHEA:40331]
  1,2-di-(5Z,8Z,11Z,14Z)-eicosatetraenoyl-sn-glycerol + ATP = 1,2-di-(5Z,8Z,11Z,14Z)-eicosatetraenoyl-sn-glycero-3-phosphate + ADP + H(+) [RHEA:40351]
  1-hexadecanoyl-2-(5Z,8Z,11Z,14Z-eicosatetraenoyl)-sn-glycerol + ATP = 1-hexadecanoyl-2-(5Z,8Z,11Z,14Z-eicosatetraenoyl)-sn-glycero-3-phosphate + ADP + H(+) [RHEA:40335]
  1-octadecanoyl-2-(4Z,7Z,10Z,13Z,16Z,19Z-docosahexaenoyl)-sn-glycerol + ATP = 1-octadecanoyl-2-(4Z,7Z,10Z,13Z,16Z,19Z-docosahexaenoyl)-sn-glycero-3-phosphate + ADP + H(+) [RHEA:40359]
  1-octadecanoyl-2-(9Z-octadecenoyl)-sn-glycerol + ATP = 1-octadecanoyl-2-(9Z-octadecenoyl)-sn-glycero-3-phosphate + ADP + H(+) [RHEA:43424]
  1-(9Z-octadecenoyl)-2-hexadecanoyl-sn-glycerol + ATP = 1-(9Z)-octadecenoyl-2-hexadecanoyl-sn-glycero-3-phosphate + ADP + H(+) [RHEA:43420]
  1,2-ditetradecanoyl-sn-glycerol + ATP = 1,2-ditetradecanoyl-sn-glycero-3-phosphate + ADP + H(+) [RHEA:43444]
Member: diacylglycerol kinase (ATP) (EC 2.7.1.107); alkylglycerol kinase (EC 2.7.1.93). Genes: dgka (F7DBT3)
  a 1,2-diacyl-sn-glycerol + ATP = a 1,2-diacyl-sn-glycero-3-phosphate + ADP + H(+) [RHEA:10272]
  1,2-di-(9Z-octadecenoyl)-sn-glycerol + ATP = 1,2-di-(9Z-octadecenoyl)-sn-glycero-3-phosphate + ADP + H(+) [RHEA:40327]
  1-octadecanoyl-2-(5Z,8Z,11Z,14Z-eicosatetraenoyl)-sn-glycerol + ATP = 1-octadecanoyl-2-(5Z,8Z,11Z,14Z-eicosatetraenoyl)-sn-glycero-3-phosphate + ADP + H(+) [RHEA:40323]
  1,2-didecanoyl-sn-glycerol + ATP = 1,2-didecanoyl-sn-glycero-3-phosphate + ADP + H(+) [RHEA:43428]
  1-O-alkyl-2-acyl-sn-glycerol + ATP = 1-O-alkyl-2-acyl-sn-glycero-3-phosphate + ADP + H(+) [RHEA:44072]
  1-O-hexadecyl-2-acetyl-sn-glycerol + ATP = 1-O-hexadecyl-2-acetyl-sn-glycero-3-phosphate + ADP + H(+) [RHEA:41676]
  a 1-O-alkyl-sn-glycerol + ATP = a 1-O-alkyl-sn-glycero-3-phosphate + ADP + H(+) [RHEA:16937]
  1-O-hexadecyl-sn-glycerol + ATP = 1-O-hexadecyl-sn-glycero-3-phosphate + ADP + H(+) [RHEA:41672]
  1-O-hexadecyl-2-(9Z-octadecenoyl)-sn-glycerol + ATP = 1-O-hexadecyl-2-(9Z-octadecenoyl)-sn-glycero-3-phosphate + ADP + H(+) [RHEA:40407]
  1-O-hexadecyl-2-(5Z,8Z,11Z,14Z-eicosatetraenoyl)-sn-glycerol + ATP = 1-O-hexadecyl-2-(5Z,8Z,11Z,14Z-eicosatetraenoyl)-sn-glycero-3-phosphate + ADP + H(+) [RHEA:40403]
  1-hexadecanoyl-2-(9Z-octadecenoyl)-sn-glycerol + ATP = 1-hexadecanoyl-2-(9Z-octadecenoyl)-sn-glycero-3-phosphate + ADP + H(+) [RHEA:43416]
  1,2-dihexadecanoyl-sn-glycerol + ATP = 1,2-dihexadecanoyl-sn-glycero-3-phosphate + ADP + H(+) [RHEA:63324]
  2-(9Z-octadecenoyl)-glycerol + ATP = 2-(9Z-octadecenoyl)-sn-glycero-3-phosphate + ADP + H(+) [RHEA:63328]
Member: diacylglycerol kinase (ATP) (EC 2.7.1.107). Genes: dgke (A0A8J0S5I1)
  a 1,2-diacyl-sn-glycerol + ATP = a 1,2-diacyl-sn-glycero-3-phosphate + ADP + H(+) [RHEA:10272]
  1,2-di-(9Z-octadecenoyl)-sn-glycerol + ATP = 1,2-di-(9Z-octadecenoyl)-sn-glycero-3-phosphate + ADP + H(+) [RHEA:40327]
  1-octadecanoyl-2-(9Z,12Z)-octadecadienoyl-sn-glycerol + ATP = 1-octadecanoyl-2-(9Z,12Z-octadecadienoyl)-sn-glycero-3-phosphate + ADP + H(+) [RHEA:40339]
  1-eicosanoyl-2-(5Z,8Z,11Z,14Z)-eicosatetraenoyl-sn-glycerol + ATP = 1-eicosanoyl-2-(5Z,8Z,11Z,14Z)-eicosatetraenoyl-sn-glycero-3-phosphate + ADP + H(+) [RHEA:40331]
  1-hexadecanoyl-2-(5Z,8Z,11Z,14Z-eicosatetraenoyl)-sn-glycerol + ATP = 1-hexadecanoyl-2-(5Z,8Z,11Z,14Z-eicosatetraenoyl)-sn-glycero-3-phosphate + ADP + H(+) [RHEA:40335]
  1,2-di-(5Z,8Z,11Z,14Z)-eicosatetraenoyl-sn-glycerol + ATP = 1,2-di-(5Z,8Z,11Z,14Z)-eicosatetraenoyl-sn-glycero-3-phosphate + ADP + H(+) [RHEA:40351]
  1,2-di-(9Z,12Z-octadecadienoyl)-sn-glycerol + ATP = 1,2-di-(9Z,12Z-octadecadienoyl)-sn-glycero-3-phosphate + ADP + H(+) [RHEA:40355]
Member: diacylglycerol kinase (ATP) (EC 2.7.1.107); ceramide kinase (EC 2.7.1.138); acylglycerol kinase (EC 2.7.1.94). Genes: agk (A4IGK8)
  a 1,2-diacyl-sn-glycerol + ATP = a 1,2-diacyl-sn-glycero-3-phosphate + ADP + H(+) [RHEA:10272]
  1,2-di-(9Z-octadecenoyl)-sn-glycerol + ATP = 1,2-di-(9Z-octadecenoyl)-sn-glycero-3-phosphate + ADP + H(+) [RHEA:40327]
  1-hexadecanoyl-sn-glycerol + ATP = 1-hexadecanoyl-sn-glycero-3-phosphate + ADP + H(+) [RHEA:43308]
  N-(hexanoyl)sphing-4-enine + ATP = N-hexanoylsphing-4-enine 1-phosphate + ADP + H(+) [RHEA:43312]
  2-(5Z,8Z,11Z,14Z-eicosatetraenoyl)-glycerol + ATP = 2-(5Z,8Z,11Z,14Z-eicosatetraenoyl)-sn-glycero-3-phosphate + ADP + H(+) [RHEA:43316]
  a 2-acylglycerol + ATP = a 2-acyl-sn-glycerol 3-phosphate + ADP + H(+) [RHEA:39847]
  an N-acylsphing-4-enine + ATP = an N-acylsphing-4-enine 1-phosphate + ADP + H(+) [RHEA:17929]
  1-(9Z-octadecenoyl)-sn-glycerol + ATP = 1-(9Z-octadecenoyl)-sn-glycero-3-phosphate + ADP + H(+) [RHEA:41079]
  a 1-acyl-sn-glycerol + ATP = a 1-acyl-sn-glycero-3-phosphate + ADP + H(+) [RHEA:33747]
  1-(5Z,8Z,11Z,14Z-eicosatetraenoyl)-sn-glycerol + ATP = 1-(5Z,8Z,11Z,14Z-eicosatetraenoyl)-sn-glycero-3-phosphate + ADP + H(+) [RHEA:43328]
  a monoacylglycerol + ATP = a monoacyl-sn-glycero-3-phosphate + ADP + H(+) [RHEA:19293]
Member: retinol O-fatty-acyltransferase (EC 2.3.1.76); diacylglycerol O-acyltransferase (EC 2.3.1.20). Genes: dgat1 (A0A803JY67)
  hexadecan-1-ol + hexadecanoyl-CoA = hexadecyl hexadecanoate + CoA [RHEA:38167]
  1-octadecanoyl-2-(5Z,8Z,11Z,14Z-eicosatetraenoyl)-sn-glycerol + (9Z)-octadecenoyl-CoA = 1-octadecanoyl-2-(5Z,8Z,11Z,14Z)-eicosatetraenoyl-3-(9Z)-octadecenoyl-sn-glycerol + CoA [RHEA:38307]
  hexadecane-1,2-diol + 2 hexadecanoyl-CoA = 1,2-O,O-dihexadecanoyl-1,2-hexadecanediol + 2 CoA [RHEA:38211]
  1,2-di-(9Z-octadecenoyl)-glycerol + (9Z)-octadecenoate + H(+) = 1,2,3-tri-(9Z-octadecenoyl)-glycerol + H2O [RHEA:38379]
  all-trans-retinol + an acyl-CoA = an all-trans-retinyl ester + CoA [RHEA:11488]
  2-(9Z-octadecenoyl)-glycerol + hexadecanoyl-CoA = 1-hexadecanoyl-2-(9Z-octadecenoyl)-sn-glycerol + CoA [RHEA:38071]
  1-O-(9Z-octadecenyl)-glycerol + (9Z)-octadecenoyl-CoA = 1-O-(9Z-octadecyl)-3-(9Z-octadecenoyl)-glycerol + CoA [RHEA:55340]
  hexadecane-1,2-diol + hexadecanoyl-CoA = 2-hydroxyhexadecyl hexadecanoate + CoA [RHEA:38171]
  all-trans-retinol + hexadecanoyl-CoA = all-trans-retinyl hexadecanoate + CoA [RHEA:38175]
  an acyl-CoA + a 1,2-diacyl-sn-glycerol = a triacyl-sn-glycerol + CoA [RHEA:10868]
  13-cis-retinol + hexadecanoyl-CoA = 13-cis-retinyl hexadecanoate + CoA [RHEA:55296]
  1,3-di-(9Z-octadecenoyl)-glycerol + (9Z)-octadecenoyl-CoA = 1,2,3-tri-(9Z-octadecenoyl)-glycerol + CoA [RHEA:38435]
  2,3-di-(9Z)-octadecenoyl-sn-glycerol + (9Z)-octadecenoyl-CoA = 1,2,3-tri-(9Z-octadecenoyl)-glycerol + CoA [RHEA:38439]
  1,2-di-(9Z-octadecenoyl)-sn-glycerol + hexadecanoyl-CoA = 1,2-di-(9Z)-octadecenoyl-3-hexadecanoyl-sn-glycerol + CoA [RHEA:38163]
  1,2-di-(9Z-octadecenoyl)-sn-glycerol + (9Z)-octadecenoyl-CoA = 1,2,3-tri-(9Z-octadecenoyl)-glycerol + CoA [RHEA:38219]
  2-(9Z-octadecenoyl)-glycerol + (9Z)-octadecenoyl-CoA = 1,2-di-(9Z-octadecenoyl)-sn-glycerol + CoA [RHEA:37911]
  1-(9Z-octadecenoyl)-glycerol + (9Z)-octadecenoyl-CoA = 1,2-di-(9Z-octadecenoyl)-glycerol + CoA [RHEA:37915]
  1-O-(9Z-octadecyl)-3-(9Z-octadecenoyl)-glycerol + (9Z)-octadecenoyl-CoA = 1-O-(9Z-octadecenyl)-2,3-di-(9Z-octadecenoyl)glycerol + CoA [RHEA:55344]
Member: diacylglycerol kinase (ATP) (EC 2.7.1.107). Genes: dgkk (A0A6I8QSL2), dgkh (A0A8J0SGS9), dgkd (A0A8J1JKK0)
  1,2-di-(9Z-octadecenoyl)-sn-glycerol + ATP = 1,2-di-(9Z-octadecenoyl)-sn-glycero-3-phosphate + ADP + H(+) [RHEA:40327]
  a 1,2-diacyl-sn-glycerol + ATP = a 1,2-diacyl-sn-glycero-3-phosphate + ADP + H(+) [RHEA:10272]
Member: diacylglycerol kinase (ATP) (EC 2.7.1.107). Genes: dgki (F7CAB9)
  1,2-di-(9Z-octadecenoyl)-sn-glycerol + ATP = 1,2-di-(9Z-octadecenoyl)-sn-glycero-3-phosphate + ADP + H(+) [RHEA:40327]
  a 1,2-diacyl-sn-glycerol + ATP = a 1,2-diacyl-sn-glycero-3-phosphate + ADP + H(+) [RHEA:10272]
  1-octadecanoyl-2-(5Z,8Z,11Z,14Z-eicosatetraenoyl)-sn-glycerol + ATP = 1-octadecanoyl-2-(5Z,8Z,11Z,14Z-eicosatetraenoyl)-sn-glycero-3-phosphate + ADP + H(+) [RHEA:40323]
Member: diacylglycerol kinase (ATP) (EC 2.7.1.107); alkylglycerol kinase (EC 2.7.1.93). Genes: dgkq (A0A8J1K0D3)
  1,2-di-(9Z-octadecenoyl)-sn-glycerol + ATP = 1,2-di-(9Z-octadecenoyl)-sn-glycero-3-phosphate + ADP + H(+) [RHEA:40327]
  a 1,2-diacyl-sn-glycerol + ATP = a 1,2-diacyl-sn-glycero-3-phosphate + ADP + H(+) [RHEA:10272]
  1-octadecanoyl-2-(5Z,8Z,11Z,14Z-eicosatetraenoyl)-sn-glycerol + ATP = 1-octadecanoyl-2-(5Z,8Z,11Z,14Z-eicosatetraenoyl)-sn-glycero-3-phosphate + ADP + H(+) [RHEA:40323]
  a 1-O-alkyl-sn-glycerol + ATP = a 1-O-alkyl-sn-glycero-3-phosphate + ADP + H(+) [RHEA:16937]
  1-O-alkyl-2-acyl-sn-glycerol + ATP = 1-O-alkyl-2-acyl-sn-glycero-3-phosphate + ADP + H(+) [RHEA:44072]
  1-O-hexadecyl-sn-glycerol + ATP = 1-O-hexadecyl-sn-glycero-3-phosphate + ADP + H(+) [RHEA:41672]
  1-O-hexadecyl-2-acetyl-sn-glycerol + ATP = 1-O-hexadecyl-2-acetyl-sn-glycero-3-phosphate + ADP + H(+) [RHEA:41676]
Member: diacylglycerol kinase (ATP) (EC 2.7.1.107); alkylglycerol kinase (EC 2.7.1.93). Genes: dgkq (F6ZLM7)
  1,2-di-(9Z-octadecenoyl)-sn-glycerol + ATP = 1,2-di-(9Z-octadecenoyl)-sn-glycero-3-phosphate + ADP + H(+) [RHEA:40327]
  a 1,2-diacyl-sn-glycerol + ATP = a 1,2-diacyl-sn-glycero-3-phosphate + ADP + H(+) [RHEA:10272]
  1-octadecanoyl-2-(5Z,8Z,11Z,14Z-eicosatetraenoyl)-sn-glycerol + ATP = 1-octadecanoyl-2-(5Z,8Z,11Z,14Z-eicosatetraenoyl)-sn-glycero-3-phosphate + ADP + H(+) [RHEA:40323]
  1-O-hexadecyl-2-acetyl-sn-glycerol + ATP = 1-O-hexadecyl-2-acetyl-sn-glycero-3-phosphate + ADP + H(+) [RHEA:41676]
  1-O-hexadecyl-sn-glycerol + ATP = 1-O-hexadecyl-sn-glycero-3-phosphate + ADP + H(+) [RHEA:41672]
  a 1-O-alkyl-sn-glycerol + ATP = a 1-O-alkyl-sn-glycero-3-phosphate + ADP + H(+) [RHEA:16937]
  1-O-alkyl-2-acyl-sn-glycerol + ATP = 1-O-alkyl-2-acyl-sn-glycero-3-phosphate + ADP + H(+) [RHEA:44072]
Member: diacylglycerol kinase (ATP) (EC 2.7.1.107). Genes: dgkb (A4III1)
  1,2-di-(9Z-octadecenoyl)-sn-glycerol + ATP = 1,2-di-(9Z-octadecenoyl)-sn-glycero-3-phosphate + ADP + H(+) [RHEA:40327]
  a 1,2-diacyl-sn-glycerol + ATP = a 1,2-diacyl-sn-glycero-3-phosphate + ADP + H(+) [RHEA:10272]
  1-octadecanoyl-2-(5Z,8Z,11Z,14Z-eicosatetraenoyl)-sn-glycerol + ATP = 1-octadecanoyl-2-(5Z,8Z,11Z,14Z-eicosatetraenoyl)-sn-glycero-3-phosphate + ADP + H(+) [RHEA:40323]
  1,2-didecanoyl-sn-glycerol + ATP = 1,2-didecanoyl-sn-glycero-3-phosphate + ADP + H(+) [RHEA:43428]
Member: diacylglycerol kinase (ATP) (EC 2.7.1.107); alkylglycerol kinase (EC 2.7.1.93). Genes: dgkz (A0A8J0QY21)
  1,2-di-(9Z-octadecenoyl)-sn-glycerol + ATP = 1,2-di-(9Z-octadecenoyl)-sn-glycero-3-phosphate + ADP + H(+) [RHEA:40327]
  a 1,2-diacyl-sn-glycerol + ATP = a 1,2-diacyl-sn-glycero-3-phosphate + ADP + H(+) [RHEA:10272]
  1-octadecanoyl-2-(5Z,8Z,11Z,14Z-eicosatetraenoyl)-sn-glycerol + ATP = 1-octadecanoyl-2-(5Z,8Z,11Z,14Z-eicosatetraenoyl)-sn-glycero-3-phosphate + ADP + H(+) [RHEA:40323]
  1,2-didecanoyl-sn-glycerol + ATP = 1,2-didecanoyl-sn-glycero-3-phosphate + ADP + H(+) [RHEA:43428]
  a 1-O-alkyl-sn-glycerol + ATP = a 1-O-alkyl-sn-glycero-3-phosphate + ADP + H(+) [RHEA:16937]
  1-O-alkyl-2-acyl-sn-glycerol + ATP = 1-O-alkyl-2-acyl-sn-glycero-3-phosphate + ADP + H(+) [RHEA:44072]
  1-O-hexadecyl-sn-glycerol + ATP = 1-O-hexadecyl-sn-glycero-3-phosphate + ADP + H(+) [RHEA:41672]
  1-O-hexadecyl-2-acetyl-sn-glycerol + ATP = 1-O-hexadecyl-2-acetyl-sn-glycero-3-phosphate + ADP + H(+) [RHEA:41676]
  1-O-hexadecyl-2-(5Z,8Z,11Z,14Z-eicosatetraenoyl)-sn-glycerol + ATP = 1-O-hexadecyl-2-(5Z,8Z,11Z,14Z-eicosatetraenoyl)-sn-glycero-3-phosphate + ADP + H(+) [RHEA:40403]
  1-hexadecanoyl-2-(9Z-octadecenoyl)-sn-glycerol + ATP = 1-hexadecanoyl-2-(9Z-octadecenoyl)-sn-glycero-3-phosphate + ADP + H(+) [RHEA:43416]
  1-O-hexadecyl-2-(9Z-octadecenoyl)-sn-glycerol + ATP = 1-O-hexadecyl-2-(9Z-octadecenoyl)-sn-glycero-3-phosphate + ADP + H(+) [RHEA:40407]
  1-hexadecanoyl-2-(5Z,8Z,11Z,14Z-eicosatetraenoyl)-sn-glycerol + ATP = 1-hexadecanoyl-2-(5Z,8Z,11Z,14Z-eicosatetraenoyl)-sn-glycero-3-phosphate + ADP + H(+) [RHEA:40335]
  1-eicosanoyl-2-(5Z,8Z,11Z,14Z)-eicosatetraenoyl-sn-glycerol + ATP = 1-eicosanoyl-2-(5Z,8Z,11Z,14Z)-eicosatetraenoyl-sn-glycero-3-phosphate + ADP + H(+) [RHEA:40331]
  1,2-di-(5Z,8Z,11Z,14Z)-eicosatetraenoyl-sn-glycerol + ATP = 1,2-di-(5Z,8Z,11Z,14Z)-eicosatetraenoyl-sn-glycero-3-phosphate + ADP + H(+) [RHEA:40351]
  1-octadecanoyl-2-(4Z,7Z,10Z,13Z,16Z,19Z-docosahexaenoyl)-sn-glycerol + ATP = 1-octadecanoyl-2-(4Z,7Z,10Z,13Z,16Z,19Z-docosahexaenoyl)-sn-glycero-3-phosphate + ADP + H(+) [RHEA:40359]
  1-(9Z-octadecenoyl)-2-hexadecanoyl-sn-glycerol + ATP = 1-(9Z)-octadecenoyl-2-hexadecanoyl-sn-glycero-3-phosphate + ADP + H(+) [RHEA:43420]
  1,2-ditetradecanoyl-sn-glycerol + ATP = 1,2-ditetradecanoyl-sn-glycero-3-phosphate + ADP + H(+) [RHEA:43444]
  1-octadecanoyl-2-(9Z-octadecenoyl)-sn-glycerol + ATP = 1-octadecanoyl-2-(9Z-octadecenoyl)-sn-glycero-3-phosphate + ADP + H(+) [RHEA:43424]
Member: diacylglycerol kinase (ATP) (EC 2.7.1.107). Genes: dgke (A0A6I8R4X4)
  1,2-di-(9Z-octadecenoyl)-sn-glycerol + ATP = 1,2-di-(9Z-octadecenoyl)-sn-glycero-3-phosphate + ADP + H(+) [RHEA:40327]
  a 1,2-diacyl-sn-glycerol + ATP = a 1,2-diacyl-sn-glycero-3-phosphate + ADP + H(+) [RHEA:10272]
  1-octadecanoyl-2-(9Z,12Z)-octadecadienoyl-sn-glycerol + ATP = 1-octadecanoyl-2-(9Z,12Z-octadecadienoyl)-sn-glycero-3-phosphate + ADP + H(+) [RHEA:40339]
  1-hexadecanoyl-2-(5Z,8Z,11Z,14Z-eicosatetraenoyl)-sn-glycerol + ATP = 1-hexadecanoyl-2-(5Z,8Z,11Z,14Z-eicosatetraenoyl)-sn-glycero-3-phosphate + ADP + H(+) [RHEA:40335]
  1-eicosanoyl-2-(5Z,8Z,11Z,14Z)-eicosatetraenoyl-sn-glycerol + ATP = 1-eicosanoyl-2-(5Z,8Z,11Z,14Z)-eicosatetraenoyl-sn-glycero-3-phosphate + ADP + H(+) [RHEA:40331]
  1,2-di-(5Z,8Z,11Z,14Z)-eicosatetraenoyl-sn-glycerol + ATP = 1,2-di-(5Z,8Z,11Z,14Z)-eicosatetraenoyl-sn-glycero-3-phosphate + ADP + H(+) [RHEA:40351]
  1,2-di-(9Z,12Z-octadecadienoyl)-sn-glycerol + ATP = 1,2-di-(9Z,12Z-octadecadienoyl)-sn-glycero-3-phosphate + ADP + H(+) [RHEA:40355]
Member: diacylglycerol kinase (ATP) (EC 2.7.1.107); acylglycerol kinase (EC 2.7.1.94); ceramide kinase (EC 2.7.1.138). Genes: agk (A0A803KED9)
  1,2-di-(9Z-octadecenoyl)-sn-glycerol + ATP = 1,2-di-(9Z-octadecenoyl)-sn-glycero-3-phosphate + ADP + H(+) [RHEA:40327]
  a 1,2-diacyl-sn-glycerol + ATP = a 1,2-diacyl-sn-glycero-3-phosphate + ADP + H(+) [RHEA:10272]
  1-hexadecanoyl-sn-glycerol + ATP = 1-hexadecanoyl-sn-glycero-3-phosphate + ADP + H(+) [RHEA:43308]
  N-(hexanoyl)sphing-4-enine + ATP = N-hexanoylsphing-4-enine 1-phosphate + ADP + H(+) [RHEA:43312]
  2-(5Z,8Z,11Z,14Z-eicosatetraenoyl)-glycerol + ATP = 2-(5Z,8Z,11Z,14Z-eicosatetraenoyl)-sn-glycero-3-phosphate + ADP + H(+) [RHEA:43316]
  1-(9Z-octadecenoyl)-sn-glycerol + ATP = 1-(9Z-octadecenoyl)-sn-glycero-3-phosphate + ADP + H(+) [RHEA:41079]
  a 2-acylglycerol + ATP = a 2-acyl-sn-glycerol 3-phosphate + ADP + H(+) [RHEA:39847]
  a monoacylglycerol + ATP = a monoacyl-sn-glycero-3-phosphate + ADP + H(+) [RHEA:19293]
  an N-acylsphing-4-enine + ATP = an N-acylsphing-4-enine 1-phosphate + ADP + H(+) [RHEA:17929]
  a 1-acyl-sn-glycerol + ATP = a 1-acyl-sn-glycero-3-phosphate + ADP + H(+) [RHEA:33747]
  1-(5Z,8Z,11Z,14Z-eicosatetraenoyl)-sn-glycerol + ATP = 1-(5Z,8Z,11Z,14Z-eicosatetraenoyl)-sn-glycero-3-phosphate + ADP + H(+) [RHEA:43328]
Other members. Genes: agk (A0A8J0Q6E9), dgkb (A0A8J0Q7E1)
